(S)-3-hydroxy-3-methylglutaryl-CoA degradation in Pseudomonas alkylphenolica

Class: Metabolic intermediate metabolism. Proteins placed by automatic annotation (unreviewed entries).

Sub-pathway: acetoacetate from (S)-3-hydroxy-3-methylglutaryl-CoA
Step 1 of 1: hydroxymethylglutaryl-CoA lyase (EC 4.1.3.4). Genes: GPJ81_17245 (A0A6I6HBE7)
  (3S)-3-hydroxy-3-methylglutaryl-CoA = acetoacetate + acetyl-CoA [RHEA:24404]
